A KEGG organism pathway
Organism: Candidatus Blochmanniella pennsylvanica (Prokaryotes > Bacteria > Enterobacteria > Blochmanniella)
The steps and any description are KEGG's general ones. This genome's genes are matched to them by orthology.

## Genes
ddlA (BPEN_490): D-alanine:D-alanine ligase A [K01921; EC 6.3.2.4]
murF (BPEN_142): D-alanine:D-alanine-adding enzyme [K01929; EC 6.3.2.10]
mraY (BPEN_143): phospho-N-acetylmuramoyl-pentapeptide transferase [K01000; EC 2.7.8.13]
murG (BPEN_146): UDP-N-acetylglucosamine:N-acetylmuramyl-(pentapeptide) pyrophosphoryl-undecaprenol N-acetylglucosamine transferase [K02563; EC 2.4.1.227]

Name of this pathway: Vancomycin resistance - Candidatus Blochmanniella pennsylvanica
KEGG pathway bpn01502
Class: Human Diseases > Drug resistance: antimicrobial
